Tyrosine metabolism in Francisella tularensis subsp tularensis SCHU S4
Subsystem of EMBL GEMs Francisella tularensis subsp tularensis SCHU S4, a genome-scale metabolic model of Francisella tularensis subsp tularensis SCHU S4. It holds 3 reactions and 1 gene.
The model file names no subsystems; reactions are grouped by the subsystem or pathway that their identifiers have in BiGG, VMH, KEGG or MetaCyc, so a group may be only a fragment of its pathway.

- 5-Carboxymethyl-2-hydroxymuconate -> 5-Carboxy-2-oxohept-3-enedioate in the cytosol. 5 carboxymethyl 2 hydroxymuconate delta isomerase (EC 5.3.3.10), no gene assigned.
- 2-Hydroxyhepta-2-4-dienedioate <-> 2-Oxohept-3-ene-1,7-dioate in the cytosol. 2-hydroxyhepta-2,4-diene-1,7-dioate isomerase, encoded by YP_170008.1.
- H2O + 2-Oxohept-3-ene-1,7-dioate -> 2,4-Dihydroxyhept-2-enedioate in the cytosol. 2-oxo-hept-3-ene-1,7-dioate hydratase (EC 4.2.1.-), no gene assigned.